Hydrogen sulfide biosynthesis in Shimia haliotis

Class: Sulfur metabolism. Proteins placed by automatic annotation (unreviewed entries).

Sub-pathway: sulfite from sulfate
Step 1 of 3: sulfate adenylyltransferase (EC 2.7.7.4); adenylyl-sulfate kinase (EC 2.7.1.25). Genes: cysC (SAMN04488036_105211, A0A1I4F609)
  sulfate + ATP + H(+) = adenosine 5'-phosphosulfate + diphosphate [RHEA:18133]
  adenosine 5'-phosphosulfate + ATP = 3'-phosphoadenylyl sulfate + ADP + H(+) [RHEA:24152]
